(R)-pantothenate biosynthesis in Aestuariibaculum marinum

Class: Cofactor biosynthesis. Proteins placed by automatic annotation (unreviewed entries).

Sub-pathway: (R)-pantoate from 3-methyl-2-oxobutanoate
Step 1 of 2: 3-methyl-2-oxobutanoate hydroxymethyltransferase (EC 2.1.2.11). Genes: panB (ICJ85_00730, A0A8J6PS07)
  (6R)-5,10-methylene-5,6,7,8-tetrahydrofolate + 3-methyl-2-oxobutanoate + H2O = 2-dehydropantoate + (6S)-5,6,7,8-tetrahydrofolate [RHEA:11824]

Sub-pathway: beta-alanine from L-aspartate
Step 1 of 1: aspartate 1-decarboxylase (EC 4.1.1.11). Genes: panD (ICJ85_05745, A0A8J6Q432)
  L-aspartate + H(+) = beta-alanine + CO2 [RHEA:19497]

Sub-pathway: (R)-pantothenate from (R)-pantoate and beta-alanine
Step 1 of 1: pantoate--beta-alanine ligase (AMP-forming) (EC 6.3.2.1). Genes: panC (ICJ85_05740, A0A8J6Q0H0)
  (R)-pantoate + beta-alanine + ATP = (R)-pantothenate + AMP + diphosphate + H(+) [RHEA:10912]
